# Taurine and hypotaurine metabolism - Alcaligenes aquatilis
KEGG pathway aaqu00430
Organism: Alcaligenes aquatilis (Prokaryotes > Bacteria > Betaproteobacteria > Alcaligenes)
Derived from the reference map by orthology, which does not show that the pathway is active here.
Only part of this genome's gene assignments is listed here.
Class: Metabolism > Metabolism of other amino acids

Phosphate acetyltransferase-acetate kinase pathway, acetyl-CoA => acetate (module M00579, complete in this genome)
Step 1: Acetyl-CoA <=> Acetyl phosphate. Acetyl-CoA + Orthophosphate <=> CoA + Acetyl phosphate (R00230, EC 2.3.1.8). Catalysed by phosphate acetyltransferase: pta (D3M96_11530), D3M96_15715.
Step 2: Acetyl phosphate <=> Acetate. ATP + Acetate <=> ADP + Acetyl phosphate (R00315, EC 2.7.2.1). Catalysed by acetate kinase: D3M96_15710.

Further reactions
L-Cysteate => Taurine. L-Cysteate <=> Taurine + CO2 (R01682, EC 4.1.1.15). Catalysed by glutamate decarboxylase: D3M96_12135.
Sulfoacetaldehyde => Acetyl phosphate + Sulfite. Sulfoacetaldehyde + Orthophosphate <=> Acetyl phosphate + Sulfite (R05651, EC 2.3.3.15). Catalysed by sulfoacetaldehyde acetyltransferase: xsc (D3M96_11510).
Taurine => 5-L-Glutamyl-taurine. (5-L-Glutamyl)-peptide + Taurine <=> Peptide + 5-L-Glutamyl-taurine (R01687, EC 2.3.2.2). Catalysed by gamma-glutamyltranspeptidase / glutathione hydrolase: ggt (D3M96_04515), D3M96_06035, D3M96_19110.
3-Sulfino-L-alanine => Hypotaurine. 3-Sulfino-L-alanine <=> Hypotaurine + CO2 (R02466, EC 4.1.1.15). Catalysed by glutamate decarboxylase: D3M96_12135.

Modules complete in this genome
Phosphate acetyltransferase-acetate kinase pathway, acetyl-CoA => acetate (M00579)
